Molybdopterin biosynthesis in Aurantiacibacter gangjinensis JCM 15420

Genome GCF_001886695.1 (Alphaproteobacteria); 10 of 12 orthologous groups present.

- ModA, ABC-type molybdate transport system, periplasmic component (COG0725): BMF35_RS12620 (WP_162199247.1, 244 aa)
- ModB, ABC-type molybdate transport system, permease component (COG4149): BMF35_RS12625 (WP_047007781.1, 230 aa)
- ModC, ABC-type molybdate transport system, ATPase component (COG4148): BMF35_RS12630 (WP_047007780.1, 208 aa)
- MoaA, GTP 3',8-cyclase MoaA (COG2896; EC 4.1.99.22): BMF35_RS06925 (WP_047007458.1, 333 aa)
  GTP + AH2 + S-adenosyl-L-methionine = (8S)-3',8-cyclo-7,8-dihydroguanosine 5'-triphosphate + 5'-deoxyadenosine + L-methionine + A + H(+)
- MoaC, Molybdenum cofactor biosynthesis enzyme MoaC (COG0315; EC 4.6.1.17): BMF35_RS09965 (WP_047005809.1, 156 aa)
  (8S)-3',8-cyclo-7,8-dihydroguanosine 5'-triphosphate = cyclic pyranopterin phosphate + diphosphate
- MoaE, Molybdopterin synthase catalytic subunit MoaE (COG0314; EC 2.8.1.12): BMF35_RS06935 (WP_047007459.1, 149 aa)
  2 [molybdopterin-synthase sulfur-carrier protein]-C-terminal-Gly-aminoethanethioate + cyclic pyranopterin phosphate + H2O = molybdopterin + 2 [molybdopterin-synthase sulfur-carrier protein]-C-terminal Gly-Gly + 2 H(+)
- MoaD, Molybdopterin synthase sulfur carrier subunit MoaD (COG1977; EC 2.8.1.12): BMF35_RS06930 (WP_236781490.1, 81 aa)
  2 [molybdopterin-synthase sulfur-carrier protein]-C-terminal-Gly-aminoethanethioate + cyclic pyranopterin phosphate + H2O = molybdopterin + 2 [molybdopterin-synthase sulfur-carrier protein]-C-terminal Gly-Gly + 2 H(+)
- ThiF, Molybdopterin biosynthesis adenylyltransferase (COG0476; EC 2.7.7.80): BMF35_RS13315 (WP_047007851.1, 257 aa)
  [molybdopterin-synthase sulfur-carrier protein]-C-terminal Gly-Gly + ATP + H(+) = [molybdopterin-synthase sulfur-carrier protein]-C-terminal Gly-Gly-AMP + diphosphate
- MoeA, Molybdopterin Mo-transferase (COG0303; EC 2.10.1.1): BMF35_RS09970 (WP_047005810.1, 397 aa)
  adenylyl-molybdopterin + molybdate = Mo-molybdopterin + AMP + H(+)
- MoaB, Molybdopterin adenylyltransferase MoaB/MogA (COG0521; EC 2.7.7.75): BMF35_RS10350 (WP_047005872.1, 175 aa)
  molybdopterin + ATP + H(+) = adenylyl-molybdopterin + diphosphate
Not found in this genome: MobA (COG0746), MobB (COG1763)
